UDP-α-D-galacturonate biosynthesis I (from UDP-D-glucuronate)

Organism: Calotropis gigantea
Source: CgiganteaCyc enzyme list, placed on PMN pathways by enzyme name (computationally predicted pathway/genome database)

Steps:
1. UDP-α-D-glucuronate => UDP-α-D-galacturonate (EC 5.1.3.6; UDP-GLUCURONATE-4-EPIMERASE-RXN)
   enzyme: UDP-glucuronate 4-epimerase, encoded by CAL_G013517, CAL_G006367, CAL_G006974, CAL_G017526, CAL_G002764

Genes (5): CAL_G013517, CAL_G006367, CAL_G006974, CAL_G017526, CAL_G002764

Identifier: PWY-4861
Synonyms: UDP-galacturonic acid biosynthesis; UDP-GalA biosynthesis; UDP-D-galacturonate biosynthesis I (from UDP-D-glucuronate)
Pathway class: UDP-sugar Biosynthesis
Part of: UDP-sugars interconversion
Evidence in the reference record: computational

Summary (from the reference record of this pathway):
General Information: Galacturonate (GalA) is a major sugar residue of plant polysaccharides and a minor component of some plant arabinogalactan proteins [PMID 8727785]. GalA is also found in various cell-surface polysaccharides of different Gram-negative and Gram-positive bacteria (for review, see [PMID 15563616]). The incorporation of GalA into those polysaccharides is performed by transfer of the GalA residue from its activated nucleotide-sugar form: UDP-α-D-galacturonate (UDP-GalA). This nucleotide sugar is formed through the conversion of UDP-α-D-glucuronate (UDP-GlcA) to UDP-GalA by a nucleotide-sugar 4-epimerase. For some plants, the UDP-α-D-glucuronate biosynthesis (from myo-inositol) leading to the formation of UDP-GlcA from myo-inositol was shown to be a major source of UDP-GalA. However, myo-inositol is not always a quantitatively important source of carbon for cell wall uronide and pentose units.
